# Arginine and proline metabolism - Pectobacterium cacticida
KEGG pathway pcac00330
Organism: Pectobacterium cacticida (Prokaryotes > Bacteria > Enterobacteria > Pectobacterium)
Projected from a reference pathway through KEGG orthologs, so not all of it need apply to this organism.
Class: Metabolism > Amino acid metabolism

## Polyamine biosynthesis, arginine => agmatine => putrescine => spermidine (module M00133, complete in this genome)
(1) L-Arginine => Agmatine. L-Arginine <=> Agmatine + CO2 (R00566, EC 4.1.1.19). Catalysed by arginine decarboxylase: speA (OI450_15455).
(2) Agmatine => Putrescine. Agmatine + H2O <=> Putrescine + Urea (R01157, EC 3.5.3.11). Catalysed by agmatinase: OI450_16710.
(3) New starting compound: S-Adenosyl-L-methionine => S-Adenosylmethioninamine. S-Adenosyl-L-methionine + H+ <=> S-Adenosylmethioninamine + CO2 (R00178, EC 4.1.1.50). Catalysed by S-adenosylmethionine decarboxylase: speD (OI450_13575).
(4) S-Adenosylmethioninamine + Putrescine => Spermidine. S-Adenosylmethioninamine + Putrescine <=> 5'-Methylthioadenosine + Spermidine (R01920, EC 2.5.1.16). Catalysed by spermidine synthase: speE (OI450_13570).

## Proline biosynthesis, glutamate => proline (module M00015, complete in this genome)
(1) L-Glutamate => L-Glutamyl 5-phosphate. ATP + L-Glutamate <=> ADP + L-Glutamyl 5-phosphate (R00239, EC 2.7.2.11). Catalysed by glutamate 5-kinase: proB (OI450_05625).
(2) L-Glutamyl 5-phosphate => L-Glutamate 5-semialdehyde. L-Glutamate 5-semialdehyde + Orthophosphate + NADP+ <=> L-Glutamyl 5-phosphate + NADPH + H+ (R03313, EC 1.2.1.41). Catalysed by glutamate-5-semialdehyde dehydrogenase: proA (OI450_05620).
(3) L-Glutamate 5-semialdehyde <=> (S)-1-Pyrroline-5-carboxylate. L-Glutamate 5-semialdehyde <=> (S)-1-Pyrroline-5-carboxylate + H2O (R03314). Non-enzymatic.
(4) (S)-1-Pyrroline-5-carboxylate <=> L-Proline. L-Proline + NADP+ <=> (S)-1-Pyrroline-5-carboxylate + NADPH + H+ (R01251, EC 1.5.1.2). Catalysed by pyrroline-5-carboxylate reductase: proC (OI450_14140).

## Further reactions
- (S)-1-Pyrroline-5-carboxylate <=> L-Proline. L-Proline + NAD+ <=> (S)-1-Pyrroline-5-carboxylate + NADH + H+ (R01248, EC 1.5.1.2). Catalysed by pyrroline-5-carboxylate reductase: proC.
- L-Ornithine => Putrescine. L-Ornithine <=> Putrescine + CO2 (R00670, EC 4.1.1.17). Catalysed by ornithine decarboxylase: OI450_03820.
- 4-Guanidinobutanamide => 4-Guanidinobutanoate. 4-Guanidinobutanamide + H2O <=> 4-Guanidinobutanoate + Ammonia (R03180, EC 3.5.1.4). Catalysed by amidase: OI450_01965.
- 4-Guanidinobutanoate <=> 4-Aminobutanoate. 4-Guanidinobutanoate + H2O <=> 4-Aminobutanoate + Urea (R01990, EC 3.5.3.7). Catalysed by guanidinobutyrase: speB (OI450_14645).
- Agmatine => N-Carbamoylputrescine. Agmatine + H2O <=> N-Carbamoylputrescine + Ammonia (R01416, EC 3.5.3.12). Catalysed by agmatine deiminase: aguA (OI450_17720).
- N-Carbamoylputrescine => Putrescine. N-Carbamoylputrescine + H2O <=> Putrescine + CO2 + Ammonia (R01152, EC 3.5.1.53). Catalysed by N-carbamoylputrescine amidase: aguB (OI450_17715).
- 4-Aminobutyraldehyde => 4-Aminobutanoate. 4-Aminobutyraldehyde + NAD+ + H2O <=> 4-Aminobutanoate + NADH + H+ (R02549, EC 1.2.1.19). Catalysed by aminobutyraldehyde dehydrogenase: patD (OI450_11215).
- Putrescine => N-Acetylputrescine. Acetyl-CoA + Putrescine <=> CoA + N-Acetylputrescine (R01154, EC 2.3.1.57). Catalysed by diamine N-acetyltransferase: speG (OI450_04945).
- Putrescine => 4-Aminobutyraldehyde. Putrescine + 2-Oxoglutarate <=> 4-Aminobutyraldehyde + L-Glutamate (R01155, EC 2.6.1.82). Catalysed by putrescine aminotransferase: ygjG (OI450_11210).
- Creatinine => N-Methylhydantoin. Creatinine + H2O <=> N-Methylhydantoin + Ammonia (R02922, EC 3.5.4.21). Catalysed by cytosine/creatinine deaminase: codA (OI450_14070).
- L-1-Pyrroline-3-hydroxy-5-carboxylate => Hydroxyproline. Hydroxyproline + NAD+ <=> L-1-Pyrroline-3-hydroxy-5-carboxylate + NADH + H+ (R03291, EC 1.5.1.2). Catalysed by pyrroline-5-carboxylate reductase: proC.
- L-1-Pyrroline-3-hydroxy-5-carboxylate => Hydroxyproline. Hydroxyproline + NADP+ <=> L-1-Pyrroline-3-hydroxy-5-carboxylate + NADPH + H+ (R03293, EC 1.5.1.2). Catalysed by pyrroline-5-carboxylate reductase: proC.
- L-erythro-4-Hydroxyglutamate => (4R)-4-Hydroxy-2-oxoglutarate. L-erythro-4-Hydroxyglutamate + 2-Oxoglutarate <=> (4R)-4-Hydroxy-2-oxoglutarate + L-Glutamate (R05052, EC 2.6.1.1). Catalysed by aspartate aminotransferase: OI450_17865, OI450_14075; aspartate aminotransferase: OI450_07795.
- L-erythro-4-Hydroxyglutamate => (4R)-4-Hydroxy-2-oxoglutarate. D-Aspartate + (4R)-4-Hydroxy-2-oxoglutarate <=> Oxaloacetate + L-erythro-4-Hydroxyglutamate (R05053, EC 2.6.1.21). Catalysed by D-alanine transaminase: OI450_06230, OI450_12535.

## Modules complete in this genome
- Polyamine biosynthesis, arginine => agmatine => putrescine => spermidine (M00133)
- Proline biosynthesis, glutamate => proline (M00015)
